Transport, extracellular in Bacteroides stercoris ERR2230062
Subsystem of AGORA2 Bacteroides stercoris ERR2230062, a genome-scale metabolic model of Bacteroides stercoris ERR2230062, version 2.01. It holds 3 reactions.

- cholesterol [extracellular space] <=> cholesterol [periplasm]. cholesterol diffusion extracellular to periplasm, no gene assigned.
- Orotate [extracellular space] <=> Orotate [periplasm]. Orotate diffusion extracellular to periplasm, no gene assigned.
- Pyridoxal 5-phosphate [extracellular space] <=> Pyridoxal 5-phosphate [periplasm]. Pyridoxal 5-phosphate diffusion extracellular to periplasm, no gene assigned.